A KEGG organism pathway
Organism: Snodgrassella alvi (Prokaryotes > Bacteria > Betaproteobacteria > Snodgrassella)
Genes are placed on KEGG's reference pathway by orthology. The organism may not use every step.
Only part of this genome's gene assignments is listed here.

## Reactions
L-Arginine <=> D-Arginine (R00567, EC 5.1.1.10). Catalysed by amino-acid racemase: SALWKB2_1318.
L-Alanine <=> D-Alanine (R00401, EC 5.1.1.1). Catalysed by alanine racemase: SALWKB2_1797.
D-Alanine => D-Alanyl-D-alanine. ATP + 2 D-Alanine <=> ADP + Orthophosphate + D-Alanyl-D-alanine (R01150, EC 6.3.2.4). Catalysed by D-alanine-D-alanine ligase: SALWKB2_1670.
L-Glutamine <=> D-Glutamine (R00579, EC 5.1.1.10). Catalysed by amino-acid racemase: SALWKB2_1318.
D-Glutamate => UDP-N-acetylmuramoyl-L-alanyl-D-glutamate. ATP + UDP-N-acetylmuramoyl-L-alanine + D-Glutamate <=> ADP + Orthophosphate + UDP-N-acetylmuramoyl-L-alanyl-D-glutamate (R02783, EC 6.3.2.9). Catalysed by UDP-N-acetylmuramoylalanine--D-glutamate ligase: SALWKB2_1674.
L-Glutamate <=> D-Glutamate (R00260, EC 5.1.1.3). Catalysed by glutamate racemase: SALWKB2_0963.
L-Serine <=> D-Serine (R00589, EC 5.1.1.10). Catalysed by amino-acid racemase: SALWKB2_1318.
L-Ornithine <=> D-Ornithine (R00672, EC 5.1.1.10). Catalysed by amino-acid racemase: SALWKB2_1318.
D-Phenylalanine => Phenylpyruvate. D-Phenylalanine + H2O + Quinone <=> Phenylpyruvate + Ammonia + Hydroquinone (R01374, EC 1.4.5.1). Catalysed by D-amino-acid dehydrogenase: SALWKB2_1798.
L-Cysteine <=> D-Cysteine (R00903, EC 5.1.1.10). Catalysed by amino-acid racemase: SALWKB2_1318.
LL-2,6-Diaminoheptanedioate <=> meso-2,6-Diaminoheptanedioate (R02735, EC 5.1.1.7). Catalysed by diaminopimelate epimerase: SALWKB2_1380.
meso-2,6-Diaminoheptanedioate => L-Lysine. meso-2,6-Diaminoheptanedioate <=> L-Lysine + CO2 (R00451, EC 4.1.1.20). Catalysed by diaminopimelate decarboxylase: SALWKB2_0258.
L-Lysine <=> D-Lysine (R00460, EC 5.1.1.10). Catalysed by amino-acid racemase: SALWKB2_1318.

The pathway described above: D-Amino acid metabolism - Snodgrassella alvi
KEGG pathway salv00470
Class: Metabolism > Metabolism of other amino acids
